Pathway: Pinene, camphor and geraniol degradation - Kaistella daneshvariae
KEGG pathway kda00907
Organism: Kaistella daneshvariae (Prokaryotes > Bacteria > Bacteroidota > Kaistella)
Derived from the reference map by orthology, which does not show that the pathway is active here.
Only part of this genome's gene assignments is listed here.
Class: Metabolism > Metabolism of terpenoids and polyketides

Reactions:
  3-Hydroxy-3-(4-methylpent-3-en-1-yl)glutaryl-CoA => 7-Methyl-3-oxo-6-octenoyl-CoA. 3-Hydroxy-3-(4-methylpent-3-en-1-yl)glutaryl-CoA <=> 7-Methyl-3-oxo-6-octenoyl-CoA + Acetate (R08090, EC 4.1.3.4). Catalysed by hydroxymethylglutaryl-CoA lyase: EIB71_05280.
  7-Methyl-3-oxo-6-octenoyl-CoA => 5-Methylhex-4-enoyl-CoA. 7-Methyl-3-oxo-6-octenoyl-CoA + CoA <=> 5-Methylhex-4-enoyl-CoA + Acetyl-CoA (R08091, EC 2.3.1.16). Catalysed by acetyl-CoA acyltransferase: EIB71_11255.
  5-Methyl-3-oxo-4-hexenoyl-CoA => 3-Methylcrotonyl-CoA. 5-Methyl-3-oxo-4-hexenoyl-CoA + CoA <=> 3-Methylcrotonyl-CoA + Acetyl-CoA (R08095, EC 2.3.1.16). Catalysed by acetyl-CoA acyltransferase: EIB71_11255.
